Purine nucleoside salvage in Rhodococcus triatomae

Class: Purine metabolism. Proteins placed by automatic annotation (unreviewed entries).

Member: purine-nucleoside phosphorylase (EC 2.4.2.1). Genes: SAMN05444695_103287 (A0A1G8FI39)
  a purine 2'-deoxy-D-ribonucleoside + phosphate = a purine nucleobase + 2-deoxy-alpha-D-ribose 1-phosphate [RHEA:36431]
